# Pyrimidine metabolism - Mameliella alba
KEGG pathway malu00240
Organism: Mameliella alba (Prokaryotes > Bacteria > Alphaproteobacteria > Mameliella)
Genes are placed on KEGG's reference pathway by orthology. The organism may not use every step.
Class: Metabolism > Nucleotide metabolism

Pyrimidine degradation, uracil => beta-alanine, thymine => 3-aminoisobutanoate (module M00046, complete in this genome)
Step 1: Uracil <=> 5,6-Dihydrouracil. 5,6-Dihydrouracil + NAD+ <=> Uracil + NADH + H+ (R00977, EC 1.3.1.1). Catalysed by dihydropyrimidine dehydrogenase (NAD+) subunit PreT: KU6B_40940; dihydropyrimidine dehydrogenase (NAD+) subunit PreA: KU6B_40950.
Step 2: 5,6-Dihydrouracil <=> 3-Ureidopropionate. 5,6-Dihydrouracil + H2O <=> 3-Ureidopropionate (R02269, EC 3.5.2.2). Catalysed by dihydropyrimidinase: dht (KU6B_40990).
Step 3: 3-Ureidopropionate => beta-Alanine. 3-Ureidopropionate + H2O <=> beta-Alanine + CO2 + Ammonia (R00905, EC 3.5.1.6). Catalysed by beta-ureidopropionase / N-carbamoyl-L-amino-acid hydrolase: KU6B_40970, KU6B_43350.
Step 4: New starting compound: Thymine <=> (R)-5,6-Dihydrothymine. (R)-5,6-Dihydrothymine + NAD+ <=> Thymine + NADH + H+ (R11026, EC 1.3.1.1). Catalysed by dihydropyrimidine dehydrogenase (NAD+) subunit PreT: KU6B_40940; dihydropyrimidine dehydrogenase (NAD+) subunit PreA: KU6B_40950.
Step 5: (R)-5,6-Dihydrothymine <=> (R)-3-Ureidoisobutyrate. (R)-5,6-Dihydrothymine + H2O <=> (R)-3-Ureidoisobutyrate (R03055, EC 3.5.2.2). Catalysed by dihydropyrimidinase: dht.
Step 6: (R)-3-Ureidoisobutyrate => (R)-3-Amino-2-methylpropanoate. (R)-3-Ureidoisobutyrate + H2O <=> (R)-3-Amino-2-methylpropanoate + CO2 + Ammonia (R04666, EC 3.5.1.6). Catalysed by beta-ureidopropionase / N-carbamoyl-L-amino-acid hydrolase: KU6B_40970, KU6B_43350.

Pyrimidine ribonucleotide biosynthesis, UMP => UDP/UTP,CDP/CTP (module M00052, complete in this genome)
Step 1: UMP <=> UDP. ATP + UMP <=> ADP + UDP (R00158, EC 2.7.4.22). Catalysed by uridylate kinase: KU6B_28930.
Step 2: UDP <=> UTP. ATP + UDP <=> ADP + UTP (R00156, EC 2.7.4.6). Catalysed by nucleoside-diphosphate kinase: ndk (KU6B_22770).
Step 3: UTP => CTP. ATP + UTP + Ammonia <=> ADP + Orthophosphate + CTP (R00571, EC 6.3.4.2). Catalysed by CTP synthase: pyrG (KU6B_37200). Alternatively: ATP + UTP + L-Glutamine + H2O <=> ADP + Orthophosphate + CTP + L-Glutamate (R00573, EC 6.3.4.2). Catalysed by CTP synthase: pyrG.
Step 4: CTP <=> CDP. ATP + CDP <=> ADP + CTP (R00570, EC 2.7.4.6). Catalysed by nucleoside-diphosphate kinase: ndk.

De novo pyrimidine biosynthesis, glutamine (+ PRPP) => UMP (module M00051, partly present)
Step 1: L-Glutamine => Carbamoyl phosphate. 2 ATP + L-Glutamine + HCO3- + H2O <=> 2 ADP + Orthophosphate + L-Glutamate + Carbamoyl phosphate (R00575, EC 6.3.5.5). Catalysed by carbamoyl-phosphate synthase large subunit: carB (KU6B_51700); carbamoyl-phosphate synthase small subunit: carA (KU6B_18840).
Step 2: Carbamoyl phosphate => N-Carbamoyl-L-aspartate. Carbamoyl phosphate + L-Aspartate <=> Orthophosphate + N-Carbamoyl-L-aspartate (R01397, EC 2.1.3.2). Catalysed by aspartate carbamoyltransferase catalytic subunit: pyrB (KU6B_45980).
Step 3: N-Carbamoyl-L-aspartate <=> (S)-Dihydroorotate. (S)-Dihydroorotate + H2O <=> N-Carbamoyl-L-aspartate (R01993, EC 3.5.2.3). Catalysed by dihydroorotase: pyrC_1 (KU6B_30400), pyrC_2 (KU6B_46020).
Step 4: (S)-Dihydroorotate <=> Orotate. (S)-Dihydroorotate + Quinone <=> Orotate + Hydroquinone (R01868, EC 1.3.5.2). Catalysed by dihydroorotate dehydrogenase: pyrD (KU6B_45290).
Step 5: Orotate + 5-Phospho-alpha-D-ribose 1-diphosphate <=> Orotidine 5'-phosphate. Orotidine 5'-phosphate + Diphosphate <=> Orotate + 5-Phospho-alpha-D-ribose 1-diphosphate (R01870, EC 2.4.2.10). Catalysed by orotate phosphoribosyltransferase: pyrE (KU6B_30430).
Step 6: Orotidine 5'-phosphate => UMP. Orotidine 5'-phosphate <=> UMP + CO2 (R00965, EC 4.1.1.23). Catalysed by orotidine-5'-phosphate decarboxylase: pyrF (KU6B_02550).

Pyrimidine deoxyribonucleotide biosynthesis, UDP => dTTP (module M00938, partly present)
Step 1: UDP => dUDP. dUDP + Thioredoxin disulfide + H2O <=> Thioredoxin + UDP (R02018, EC 1.17.4.1). Catalysed by ribonucleoside-diphosphate reductase alpha chain: KU6B_09850, nrd (KU6B_27800).
Step 2: dUDP <=> dUTP. ATP + dUDP <=> ADP + dUTP (R02331, EC 2.7.4.6). Catalysed by nucleoside-diphosphate kinase: ndk.
Step 3: dUTP => dUMP. dUTP + H2O <=> dUMP + Diphosphate (R02100, EC 3.6.1.23). Catalysed by dUTP diphosphatase: dut (KU6B_49720).
Step 4: dUMP => dTMP. dUMP + 5,10-Methylenetetrahydrofolate <=> Dihydrofolate + dTMP (R02101, EC 2.1.1.45). Catalysed by thymidylate synthase: thyA (KU6B_48470).
Step 5: dTMP => dTDP. ATP + dTMP <=> ADP + dTDP (R02094, EC 2.7.4.9). Catalysed by dTMP kinase: tmk (KU6B_35280).
Step 6: dTDP <=> dTTP. ATP + dTDP <=> ADP + dTTP (R02093, EC 2.7.4.6). Catalysed by nucleoside-diphosphate kinase: ndk.

Deoxyribonucleotide biosynthesis, ADP/GDP/CDP/UDP => dATP/dGTP/dCTP/dUTP (module M00053, partly present)
Step 1: ADP => dADP. dADP + Thioredoxin disulfide + H2O <=> Thioredoxin + ADP (R02017, EC 1.17.4.1). Catalysed by ribonucleoside-diphosphate reductase alpha chain: KU6B_09850, nrd.
Step 2: dADP => dATP. ATP + dADP <=> ADP + dATP (R01137, EC 2.7.4.6). Catalysed by nucleoside-diphosphate kinase: ndk.
Step 3: New starting compound: GDP => dGDP. dGDP + Thioredoxin disulfide + H2O <=> GDP + Thioredoxin (R02019, EC 1.17.4.1). Catalysed by ribonucleoside-diphosphate reductase alpha chain: KU6B_09850, nrd.
Step 4: dGDP => dGTP. ATP + dGDP <=> ADP + dGTP (R01857, EC 2.7.4.6). Catalysed by nucleoside-diphosphate kinase: ndk.
Step 5: New starting compound: CDP => dCDP. dCDP + Thioredoxin disulfide + H2O <=> Thioredoxin + CDP (R02024, EC 1.17.4.1). Catalysed by ribonucleoside-diphosphate reductase alpha chain: KU6B_09850, nrd.
Step 6: dCDP <=> dCTP. ATP + dCDP <=> ADP + dCTP (R02326, EC 2.7.4.6). Catalysed by nucleoside-diphosphate kinase: ndk.
Step 7: New starting compound: UDP => dUDP. Reaction R02018 (KU6B_09850, nrd), as in step 1 of module M00938.
Step 8: dUDP <=> dUTP. Reaction R02331 (ndk), as in step 2 of module M00938.

Further reactions
(Z)-3-Ureidoacrylate peracid => (Z)-3-Peroxyaminoacrylate. (Z)-3-Ureidoacrylate peracid + H2O <=> (Z)-3-Peroxyaminoacrylate + Carbamate (R09947, EC 3.5.1.110). Catalysed by ureidoacrylate peracid hydrolase: rutB (KU6B_32100).
Uracil => UMP. UMP + Diphosphate <=> Uracil + 5-Phospho-alpha-D-ribose 1-diphosphate (R00966, EC 2.4.2.9). Catalysed by uracil phosphoribosyltransferase: upp (KU6B_44550).
UMP => Uridine. UMP + H2O <=> Uridine + Orthophosphate (R00963, EC 3.1.3.5). Catalysed by 5'-nucleotidase: KU6B_44320; 5'/3'-nucleotidase: surE (KU6B_30580); 5'-nucleotidase / UDP-sugar diphosphatase: KU6B_45270.
Uracil <=> Pseudouridine 5'-phosphate. Uracil + D-Ribose 5-phosphate <=> Pseudouridine 5'-phosphate + H2O (R01055, EC 4.2.1.70). Catalysed by pseudouridylate synthase: psuG (KU6B_27310).
dUMP => dUDP. ATP + dUMP <=> ADP + dUDP (R02098, EC 2.7.4.9). Catalysed by dTMP kinase: tmk.
dUMP => Deoxyuridine. dUMP + H2O <=> Deoxyuridine + Orthophosphate (R02102, EC 3.1.3.5, 3.1.3.89). Catalysed by 5'-nucleotidase: KU6B_44320; 5'/3'-nucleotidase: surE; 5'-nucleotidase: KU6B_54060; 5'-nucleotidase / UDP-sugar diphosphatase: KU6B_45270.
Deoxyuridine => dUMP. ATP + Deoxyuridine <=> ADP + dUMP (R02099, EC 2.7.1.21). Catalysed by thymidine kinase: tdk (KU6B_02770).
Deoxyuridine <=> Uracil. Deoxyuridine + Orthophosphate <=> Uracil + 2-Deoxy-D-ribose 1-phosphate (R02484, EC 2.4.2.4). Catalysed by thymidine phosphorylase: deoA (KU6B_44580).
dTMP => Thymidine. dTMP + H2O <=> Thymidine + Orthophosphate (R01569, EC 3.1.3.5, 3.1.3.89). Catalysed by 5'-nucleotidase: KU6B_44320; 5'/3'-nucleotidase: surE; 5'-nucleotidase: KU6B_54060; 5'-nucleotidase / UDP-sugar diphosphatase: KU6B_45270.
Thymidine => dTMP. ATP + Thymidine <=> ADP + dTMP (R01567, EC 2.7.1.21). Catalysed by thymidine kinase: tdk.
Thymidine <=> Thymine + 2-Deoxy-D-ribose 1-phosphate. Thymidine + Orthophosphate <=> Thymine + 2-Deoxy-D-ribose 1-phosphate (R01570, EC 2.4.2.4). Catalysed by thymidine phosphorylase: deoA.
dTTP => dTMP. dTTP + H2O <=> dTMP + Diphosphate (R11323, EC 3.6.1.9, 3.6.1.-). Catalysed by nucleoside triphosphate diphosphatase: KU6B_22570; nucleoside triphosphate pyrophosphatase: KU6B_54800, KU6B_38420.
Ureidoacrylate => Aminoacrylate + Carbamate. Ureidoacrylate + H2O <=> Aminoacrylate + Carbamate (R09980, EC 3.5.1.110). Catalysed by ureidoacrylate peracid hydrolase: rutB.
UTP => UMP. UTP + H2O <=> UMP + Diphosphate (R00662, EC 3.6.1.9, 3.6.1.-). Catalysed by nucleoside triphosphate diphosphatase: KU6B_22570; nucleoside triphosphate pyrophosphatase: KU6B_54800, KU6B_38420.
CTP => CMP. CTP + H2O <=> CMP + Diphosphate (R00515, EC 3.6.1.9, 3.6.1.-). Catalysed by nucleoside triphosphate diphosphatase: KU6B_22570; nucleoside triphosphate pyrophosphatase: KU6B_54800, KU6B_38420.
Cytosine => Uracil. Cytosine + H2O <=> Uracil + Ammonia (R00974, EC 3.5.4.1). Catalysed by cytosine/creatinine deaminase: KU6B_55470, KU6B_09670, codAch2 (KU6B_11530), KU6B_26700, KU6B_29420.
CMP => Cytidine. CMP + H2O <=> Cytidine + Orthophosphate (R00511, EC 3.1.3.5). Catalysed by 5'-nucleotidase: KU6B_44320; 5'/3'-nucleotidase: surE; 5'-nucleotidase / UDP-sugar diphosphatase: KU6B_45270.
CMP <=> CDP. ATP + CMP <=> ADP + CDP (R00512, EC 2.7.4.25). Catalysed by CMP/dCMP kinase: cmk (KU6B_47210).
dCMP => Deoxycytidine. dCMP + H2O <=> Deoxycytidine + Orthophosphate (R01664, EC 3.1.3.5, 3.1.3.89). Catalysed by 5'-nucleotidase: KU6B_44320; 5'/3'-nucleotidase: surE; 5'-nucleotidase: KU6B_54060; 5'-nucleotidase / UDP-sugar diphosphatase: KU6B_45270.
dCMP <=> dCDP. ATP + dCMP <=> ADP + dCDP (R01665, EC 2.7.4.25). Catalysed by CMP/dCMP kinase: cmk.
2'-Deoxy-5-hydroxymethylcytidine-5'-diphosphate => 2'-Deoxy-5-hydroxymethylcytidine-5'-triphosphate. 2'-Deoxy-5-hydroxymethylcytidine-5'-diphosphate + ATP <=> 2'-Deoxy-5-hydroxymethylcytidine-5'-triphosphate + ADP (R00139, EC 2.7.4.6). Catalysed by nucleoside-diphosphate kinase: ndk.
Deoxycytidine => Deoxyuridine. Deoxycytidine + H2O <=> Deoxyuridine + Ammonia (R02485, EC 3.5.4.5). Catalysed by cytidine deaminase: cdd (KU6B_44590).
dCTP => dUTP. dCTP + H2O <=> dUTP + Ammonia (R02325, EC 3.5.4.13). Catalysed by dCTP deaminase: dcd (KU6B_28580).
Cytidine => Uridine. Cytidine + H2O <=> Uridine + Ammonia (R01878, EC 3.5.4.5). Catalysed by cytidine deaminase: cdd.
5-Methylcytosine => Thymine. 5-Methylcytosine + H2O <=> Thymine + Ammonia (R01411, EC 3.5.4.1). Catalysed by cytosine/creatinine deaminase: KU6B_55470, KU6B_09670, codAch2, KU6B_26700, KU6B_29420.
2',3'-Cyclic UMP => 3'-UMP. 2',3'-Cyclic UMP + H2O <=> 3'-UMP (R03538, EC 3.1.4.16). Catalysed by 2',3'-cyclic-nucleotide 2'-phosphodiesterase / 3'-nucleotidase: KU6B_44330; 2',3'-cyclic-nucleotide 2'-phosphodiesterase: KU6B_35740, KU6B_35750.
3'-UMP => Uridine. 3'-UMP + H2O <=> Uridine + Orthophosphate (R01877, EC 3.1.3.6). Catalysed by 2',3'-cyclic-nucleotide 2'-phosphodiesterase / 3'-nucleotidase: KU6B_44330; 5'/3'-nucleotidase: surE.
2',3'-Cyclic CMP => 3'-CMP. 2',3'-Cyclic CMP + H2O <=> 3'-CMP (R03929, EC 3.1.4.16). Catalysed by 2',3'-cyclic-nucleotide 2'-phosphodiesterase / 3'-nucleotidase: KU6B_44330; 2',3'-cyclic-nucleotide 2'-phosphodiesterase: KU6B_35740, KU6B_35750.
3'-CMP => Cytidine. 3'-CMP + H2O <=> Cytidine + Orthophosphate (R02370, EC 3.1.3.6). Catalysed by 2',3'-cyclic-nucleotide 2'-phosphodiesterase / 3'-nucleotidase: KU6B_44330; 5'/3'-nucleotidase: surE.

Compounds on the reference map, across all species
UDP; DNA; RNA; CMP; CTP; L-Glutamine; UTP; Urea; beta-Alanine; UMP; Uracil; CDP; 5-Phospho-alpha-D-ribose 1-diphosphate; Carbamoyl phosphate; Thymine; Thymidine; 3-Oxopropanoate; dCMP; Orotate; Uridine; (S)-Dihydroorotate; dTDP; dTMP; dUMP; Cytosine; Malonate; 5,6-Dihydrouracil; N-Carbamoyl-L-aspartate; dCTP; dTTP; dUTP; Cytidine; Deoxyuridine; 2-Deoxy-D-ribose 1-phosphate; dCDP; Barbiturate; Deoxycytidine; 3',5'-Cyclic CMP; 3-Hydroxypropanoate; Orotidine 5'-phosphate; Pseudouridine 5'-phosphate; (R)-3-Amino-2-methylpropanoate; dUDP; 3'-UMP; Carbamate; Pseudouridine; Methylmalonate; 2',3'-Cyclic CMP; 2',3'-Cyclic UMP; 5-Methylcytosine; 3-Ureidopropionate; 5-Hydroxymethyldeoxycytidylate; 5-Methylbarbiturate; 3'-CMP; P1,P4-Bis(5'-uridyl) tetraphosphate; 2'-Deoxy-5-hydroxymethylcytidine-5'-diphosphate; 2'-Deoxy-5-hydroxymethylcytidine-5'-triphosphate; 3-Oxo-3-ureidopropanoate; (Z)-3-Ureidoacrylate peracid; (Z)-3-Peroxyaminoacrylate; Aminoacrylate; Ureidoacrylate; 3-Oxo-3-ureidoisobutyrate; (R)-5,6-Dihydrothymine; (R)-3-Ureidoisobutyrate; 3',5'-Cyclic UMP

Modules complete in this genome
Pyrimidine degradation, uracil => beta-alanine, thymine => 3-aminoisobutanoate (M00046)
Pyrimidine ribonucleotide biosynthesis, UMP => UDP/UTP,CDP/CTP (M00052)

Related pathways
Pentose phosphate pathway; Arginine biosynthesis; Alanine, aspartate and glutamate metabolism; Valine, leucine and isoleucine degradation; beta-Alanine metabolism
